Pathway: Propanoate metabolism - Rubrobacter tropicus
KEGG pathway rub00640
Organism: Rubrobacter tropicus (Prokaryotes > Bacteria > Actinomycetota > Rubrobacter)
Projected from a reference pathway through KEGG orthologs, so not all of it need apply to this organism.
Class: Metabolism > Carbohydrate metabolism

Propanoyl-CoA metabolism, propanoyl-CoA => succinyl-CoA (module M00741, partly present):
(1) Propanoyl-CoA => (S)-Methylmalonyl-CoA. ATP + Propanoyl-CoA + HCO3- <=> ADP + Orthophosphate + (S)-Methylmalonyl-CoA (R01859, EC 6.4.1.3). Catalysed by propionyl-CoA carboxylase beta subunit: GBA63_03745; acetyl-CoA/propionyl-CoA/long-chain acyl-CoA carboxylase, biotin carboxylase, biotin carboxyl carrier protein: GBA63_03760.
(2) (S)-Methylmalonyl-CoA <=> (R)-Methylmalonyl-CoA. (R)-Methylmalonyl-CoA <=> (S)-Methylmalonyl-CoA (R02765, EC 5.1.99.1). Catalysed by methylmalonyl-CoA/ethylmalonyl-CoA epimerase: mce (GBA63_09475).
(3) (R)-Methylmalonyl-CoA <=> Succinyl-CoA (R00833, EC 5.4.99.2). Catalysed by methylmalonyl-CoA mutase, N-terminal domain: GBA63_03660, GBA63_09480; methylmalonyl-CoA mutase, C-terminal domain: GBA63_04750.

Further reactions:
3-Oxopropanoate => Acetyl-CoA. 3-Oxopropanoate + CoA + NAD+ <=> Acetyl-CoA + CO2 + NADH + H+ (R00705, EC 1.2.1.18, 1.2.1.27). Catalysed by malonate-semialdehyde dehydrogenase (acetylating) / methylmalonate-semialdehyde dehydrogenase: mmsA (GBA63_15120), mmsA (GBA63_18095).
3-Oxopropanoate => Acetyl-CoA. 3-Oxopropanoate + CoA + NADP+ <=> Acetyl-CoA + CO2 + NADPH + H+ (R00706, EC 1.2.1.18). Catalysed by malonate-semialdehyde dehydrogenase (acetylating) / methylmalonate-semialdehyde dehydrogenase: mmsA.
(Z)-But-2-ene-1,2,3-tricarboxylate <=> (2S,3R)-3-Hydroxybutane-1,2,3-tricarboxylate. (2S,3R)-3-Hydroxybutane-1,2,3-tricarboxylate <=> (Z)-But-2-ene-1,2,3-tricarboxylate + H2O (R04425, EC 4.2.1.99). Catalysed by aconitate hydratase A / 2-methylisocitrate dehydratase: acnA (GBA63_15360).
(2S,3R)-3-Hydroxybutane-1,2,3-tricarboxylate <=> Succinate. (2S,3R)-3-Hydroxybutane-1,2,3-tricarboxylate <=> Pyruvate + Succinate (R00409, EC 4.1.3.30). Catalysed by isocitrate/methylisocitrate lyase: aceA (GBA63_13555).
Propanoyl-CoA <=> Propionyladenylate. Propionyladenylate + CoA <=> AMP + Propanoyl-CoA (R00926, EC 6.2.1.1). Catalysed by acetyl-CoA synthetase: GBA63_03540, acs (GBA63_06610).
Propionyladenylate <=> Propanoate. ATP + Propanoate <=> Diphosphate + Propionyladenylate (R01354, EC 6.2.1.1). Catalysed by acetyl-CoA synthetase: GBA63_03540, acs.
Thiamin diphosphate + 2-Oxobutanoate => 2-(alpha-Hydroxypropyl)thiamine diphosphate. 2-Oxobutanoate + Thiamin diphosphate <=> 2-(alpha-Hydroxypropyl)thiamine diphosphate + CO2 (R10996, EC 1.2.4.4). Catalysed by 2-oxoisovalerate dehydrogenase E1 component subunit alpha: GBA63_03685; 2-oxoisovalerate dehydrogenase E1 component subunit beta: GBA63_03690.
2-(alpha-Hydroxypropyl)thiamine diphosphate + Enzyme N6-(lipoyl)lysine <=> Enzyme N6-(S-propyldihydrolipoyl)lysine + Thiamin diphosphate (R10997, EC 1.2.4.4). Catalysed by 2-oxoisovalerate dehydrogenase E1 component subunit alpha: GBA63_03685; 2-oxoisovalerate dehydrogenase E1 component subunit beta: GBA63_03690.
Enzyme N6-(S-propyldihydrolipoyl)lysine => Enzyme N6-(dihydrolipoyl)lysine + Propanoyl-CoA. Propanoyl-CoA + Enzyme N6-(dihydrolipoyl)lysine <=> CoA + Enzyme N6-(S-propyldihydrolipoyl)lysine (R10998, EC 2.3.1.168). Catalysed by 2-oxoisovalerate dehydrogenase E2 component (dihydrolipoyl transacylase): GBA63_03695.
Enzyme N6-(dihydrolipoyl)lysine => Enzyme N6-(lipoyl)lysine. Enzyme N6-(dihydrolipoyl)lysine + NAD+ <=> Enzyme N6-(lipoyl)lysine + NADH + H+ (R07618, EC 1.8.1.4). Catalysed by dihydrolipoyl dehydrogenase: GBA63_03320.
Propanoate <=> Propanoyl phosphate. ATP + Propanoate <=> ADP + Propanoyl phosphate (R01353, EC 2.7.2.1). Catalysed by acetate kinase: GBA63_18840.
beta-Alanine <=> 3-Oxopropanoate. beta-Alanine + 2-Oxoglutarate <=> 3-Oxopropanoate + L-Glutamate (R00908, EC 2.6.1.19). Catalysed by 4-aminobutyrate aminotransferase: GBA63_00515; 4-aminobutyrate aminotransferase / (S)-3-amino-2-methylpropionate transaminase / 5-aminovalerate transaminase: gabT (GBA63_16310).
Acetyl-CoA => Malonyl-CoA. ATP + Acetyl-CoA + HCO3- <=> ADP + Orthophosphate + Malonyl-CoA (R00742, EC 6.4.1.2). Catalysed by acetyl-CoA carboxylase, biotin carboxylase subunit: accC (GBA63_00210), accC (GBA63_16295); acetyl-CoA carboxylase carboxyl transferase subunit alpha: GBA63_13640; acetyl-CoA carboxylase carboxyl transferase subunit beta: GBA63_13645; acetyl-CoA carboxylase biotin carboxyl carrier protein: accB (GBA63_00205), GBA63_16270; acetyl-CoA/propionyl-CoA/long-chain acyl-CoA carboxylase, biotin carboxylase, biotin carboxyl carrier protein: GBA63_03760.
(S)-Methylmalonate semialdehyde => Propanoyl-CoA. (S)-Methylmalonate semialdehyde + CoA + NAD+ <=> Propanoyl-CoA + CO2 + NADH + H+ (R00935, EC 1.2.1.27). Catalysed by malonate-semialdehyde dehydrogenase (acetylating) / methylmalonate-semialdehyde dehydrogenase: mmsA.
Succinate <=> Succinyl-CoA. ATP + Succinate + CoA <=> ADP + Orthophosphate + Succinyl-CoA (R00405, EC 6.2.1.5). Catalysed by succinyl-CoA synthetase alpha subunit: sucD (GBA63_09445); succinyl-CoA synthetase beta subunit: sucC (GBA63_09450).
2-Hydroxybutanoic acid <=> 2-Oxobutanoate. 2-Hydroxybutanoic acid + NAD+ <=> 2-Oxobutanoate + NADH + H+ (R01000, EC 1.1.1.27). Catalysed by L-lactate dehydrogenase: GBA63_18815.
Hydroxyacetone => Propane-1,2-diol. Propane-1,2-diol + NAD+ <=> Hydroxyacetone + NADH + H+ (R10717, EC 1.1.1.6). Catalysed by glycerol dehydrogenase: GBA63_12395.
(S)-Lactaldehyde <=> Methylglyoxal. (S)-Lactaldehyde + NAD+ <=> Methylglyoxal + NADH + H+ (R10715, EC 1.1.1.6). Catalysed by glycerol dehydrogenase: GBA63_12395.
